Hexose metabolism in Paraplanobispora siamensis

Class: Carbohydrate metabolism. Proteins placed by automatic annotation (unreviewed entries).

Member: aldose 1-epimerase (EC 5.1.3.3). Genes: Psi01_04770 (A0A8J3SBR4)
  alpha-D-glucose = beta-D-glucose [RHEA:10264]
